RNA processing > RNA modification > tRNA methylation > tRNA cytidine-methyltransferase (TRM140)
Lotus japonicus, MapMan bin assignment (PLAZA 5.0)

Identifier: 16.5.7.13
Parent bin: RNA processing > RNA modification > tRNA methylation

Genes assigned to this bin (1):
- Lj5g0021243
